# Arginine and proline metabolism - Chlorobaculum parvum
KEGG pathway cpc00330
Organism: Chlorobaculum parvum (Prokaryotes > Bacteria > Chlorobiota > Chlorobaculum)
The steps and any description are KEGG's general ones. This genome's genes are matched to them by orthology.
Class: Metabolism > Amino acid metabolism

Proline biosynthesis, glutamate => proline (module M00015, complete in this genome):
1) L-Glutamate => L-Glutamyl 5-phosphate. ATP + L-Glutamate <=> ADP + L-Glutamyl 5-phosphate (R00239, EC 2.7.2.11). Catalysed by glutamate 5-kinase: Cpar_1553.
2) L-Glutamyl 5-phosphate => L-Glutamate 5-semialdehyde. L-Glutamate 5-semialdehyde + Orthophosphate + NADP+ <=> L-Glutamyl 5-phosphate + NADPH + H+ (R03313, EC 1.2.1.41). Catalysed by glutamate-5-semialdehyde dehydrogenase: Cpar_1565.
3) L-Glutamate 5-semialdehyde <=> (S)-1-Pyrroline-5-carboxylate. L-Glutamate 5-semialdehyde <=> (S)-1-Pyrroline-5-carboxylate + H2O (R03314). Non-enzymatic.
4) (S)-1-Pyrroline-5-carboxylate <=> L-Proline. L-Proline + NADP+ <=> (S)-1-Pyrroline-5-carboxylate + NADPH + H+ (R01251, EC 1.5.1.2). Catalysed by pyrroline-5-carboxylate reductase: Cpar_1985.

Further reactions:
- L-Arginine => Agmatine. L-Arginine <=> Agmatine + CO2 (R00566, EC 4.1.1.19). Catalysed by arginine decarboxylase: Cpar_0586.
- N4-Acetylaminobutanal => 4-Acetamidobutanoate. N4-Acetylaminobutanal + NAD+ + H2O <=> 4-Acetamidobutanoate + NADH + H+ (R05050, EC 1.2.1.3). Catalysed by aldehyde dehydrogenase (NAD+): Cpar_0328.
- (S)-1-Pyrroline-5-carboxylate <=> L-Proline. L-Proline + NAD+ <=> (S)-1-Pyrroline-5-carboxylate + NADH + H+ (R01248, EC 1.5.1.2). Catalysed by pyrroline-5-carboxylate reductase: Cpar_1985.
- Agmatine => N-Carbamoylputrescine. Agmatine + H2O <=> N-Carbamoylputrescine + Ammonia (R01416, EC 3.5.3.12). Catalysed by agmatine deiminase: Cpar_1599.
- N-Carbamoylputrescine => Putrescine. N-Carbamoylputrescine + H2O <=> Putrescine + CO2 + Ammonia (R01152, EC 3.5.1.53). Catalysed by N-carbamoylputrescine amidase: Cpar_1601.
- 4-Aminobutyraldehyde => 4-Aminobutanoate. 4-Aminobutyraldehyde + NADP+ + H2O <=> 4-Aminobutanoate + NADPH + H+ (R01986, EC 1.2.1.3). Catalysed by aldehyde dehydrogenase (NAD+): Cpar_0328.
- 4-Aminobutyraldehyde => 4-Aminobutanoate. 4-Aminobutyraldehyde + NAD+ + H2O <=> 4-Aminobutanoate + NADH + H+ (R02549, EC 1.2.1.3). Catalysed by aldehyde dehydrogenase (NAD+): Cpar_0328.
- Creatinine => N-Methylhydantoin. Creatinine + H2O <=> N-Methylhydantoin + Ammonia (R02922, EC 3.5.4.21). Catalysed by cytosine/creatinine deaminase: Cpar_0605.
- L-1-Pyrroline-3-hydroxy-5-carboxylate => Hydroxyproline. Hydroxyproline + NAD+ <=> L-1-Pyrroline-3-hydroxy-5-carboxylate + NADH + H+ (R03291, EC 1.5.1.2). Catalysed by pyrroline-5-carboxylate reductase: Cpar_1985.
- L-1-Pyrroline-3-hydroxy-5-carboxylate => Hydroxyproline. Hydroxyproline + NADP+ <=> L-1-Pyrroline-3-hydroxy-5-carboxylate + NADPH + H+ (R03293, EC 1.5.1.2). Catalysed by pyrroline-5-carboxylate reductase: Cpar_1985.
- L-erythro-4-Hydroxyglutamate => (4R)-4-Hydroxy-2-oxoglutarate. L-erythro-4-Hydroxyglutamate + 2-Oxoglutarate <=> (4R)-4-Hydroxy-2-oxoglutarate + L-Glutamate (R05052, EC 2.6.1.1). Catalysed by aspartate aminotransferase: Cpar_1246.

Compounds on the reference map, across all species:
Peptide; S-Adenosyl-L-methionine; Pyruvate; L-Glutamate; Glyoxylate; L-Arginine; L-Ornithine; Urea; Putrescine; L-Proline; Agmatine; Sarcosine; p-Coumaroyl-CoA; Creatine; Spermidine; 4-Aminobutanoate; Feruloyl-CoA; 5-Aminopentanoate; N-Carbamoylputrescine; L-Aspartate 4-semialdehyde; Nitric oxide; 4-Aminobutyraldehyde; Guanidinoacetate; Spermine; D-Proline; Creatinine; Homocarnosine; 1,3-Diaminopropane; 4-Guanidinobutanoate; N-Carbamoylsarcosine; 5-Amino-2-oxopentanoic acid; S-Adenosylmethioninamine; Hydroxyproline; L-Glutamate 5-semialdehyde; N-Acetyl-L-glutamate 5-semialdehyde; Nopaline; Phosphocreatine; N-Methylhydantoin; 4-Guanidinobutanal; N-Acetylputrescine; 4-Acetamidobutanoate; 4-Guanidinobutanamide; Phosphoguanidinoacetate; L-Glutamyl 5-phosphate; N2-Succinyl-L-arginine; Norspermidine; N2-Succinyl-L-ornithine; 1-Pyrroline-2-carboxylate; 5-Guanidino-2-oxopentanoate; (S)-1-Pyrroline-5-carboxylate; Octopine; L-1-Pyrroline-3-hydroxy-5-carboxylate; trans-3-Hydroxy-L-proline; N-Succinyl-L-glutamate; N-Succinyl-L-glutamate 5-semialdehyde; N(omega)-Hydroxyarginine; N4-Acetylaminobutanal; L-4-Hydroxyglutamate semialdehyde; L-Arginine phosphate; (4R)-4-Hydroxy-2-oxoglutarate; L-erythro-4-Hydroxyglutamate; Feruloylputrescine; gamma-L-Glutamylputrescine; gamma-Glutamyl-gamma-aminobutyraldehyde; 4-(L-gamma-Glutamylamino)butanoate; Carboxyspermidine; Carboxynorspermidine; p-Coumaroylputrescine; cis-3-Hydroxy-L-proline

Modules complete in this genome:
- Proline biosynthesis, glutamate => proline (M00015)

Related pathways:
- Citrate cycle (TCA cycle); Arginine biosynthesis; Alanine, aspartate and glutamate metabolism; Glycine, serine and threonine metabolism; Cysteine and methionine metabolism; Lysine degradation; beta-Alanine metabolism; D-Amino acid metabolism; Glutathione metabolism; Glyoxylate and dicarboxylate metabolism; Butanoate metabolism; Pantothenate and CoA biosynthesis
